One subsystem of EMBL GEMs Helicobacter jaachi MIT 09 6949, a genome-scale metabolic model of Helicobacter jaachi MIT 09 6949: 9 reactions and 9 genes.
The model file names no subsystems; reactions are grouped by the subsystem or pathway that their identifiers have in BiGG, VMH, KEGG or MetaCyc, so a group may be only a fragment of its pathway.

1. Histidinol-phosphatase, EC 3.1.3.15
   H2O + L-Histidinol phosphate -> L-Histidinol + Phosphate  (cytosol)
   Genes: WP_034354956.1

2. Histidinol dehydrogenase, EC 1.1.1.23
   H2O + L-Histidinol + 2 Nicotinamide adenine dinucleotide -> 3 H+ + L-Histidine + 2 Nicotinamide adenine dinucleotide - reduced  (cytosol)
   Genes: WP_034353059.1

3. Phosphoribosylpyrophosphate synthetase, EC 2.7.6.1
   ATP + Alpha-D-Ribose 5-phosphate <-> AMP + H+ + 5-Phospho-alpha-D-ribose 1-diphosphate  (cytosol)
   Genes: WP_034355401.1

4. ATP phosphoribosyltransferase, EC 2.4.2.17
   ATP + 5-Phospho-alpha-D-ribose 1-diphosphate -> Diphosphate + 1-(5-Phosphoribosyl)-ATP  (cytosol)
   Genes: WP_034356332.1

5. Phosphoribosyl-ATP pyrophosphatase, EC 3.6.1.31
   H2O + 1-(5-Phosphoribosyl)-ATP -> H+ + Diphosphate + 1-(5-Phosphoribosyl)-AMP  (cytosol)
   Genes: WP_034353578.1

6. Phosphoribosyl-AMP cyclohydrolase, EC 3.5.4.19
   H2O + 1-(5-Phosphoribosyl)-AMP -> 1-(5-Phosphoribosyl)-5-[(5-phosphoribosylamino)methylideneamino]imidazole-4-carboxamide  (cytosol)
   Genes: WP_034353578.1

7. 1-(5-phosphoribosyl)-5-[(5-phosphoribosylamino)methylideneamino)imidazole-4-carboxamide isomerase, EC 5.3.1.16
   1-(5-Phosphoribosyl)-5-[(5-phosphoribosylamino)methylideneamino]imidazole-4-carboxamide <-> 5-[(5-phospho-1-deoxyribulos-1-ylamino)methylideneamino]-1-(5-phosphoribosyl)imidazole-4-carboxamide  (cytosol)
   Genes: WP_034354135.1

8. Imidazole-glycerol-3-phosphate synthase, EC 4.1.3.-
   L-Glutamine + 5-[(5-phospho-1-deoxyribulos-1-ylamino)methylideneamino]-1-(5-phosphoribosyl)imidazole-4-carboxamide -> 5-Amino-1-(5-Phospho-D-ribosyl)imidazole-4-carboxamide + D-erythro-1-(Imidazol-4-yl)glycerol 3-phosphate + L-Glutamate + H+  (cytosol)
   Genes: WP_034355330.1 or (WP_034355171.1 and WP_034355330.1)

9. Imidazoleglycerol-phosphate dehydratase, EC 4.2.1.19
   D-erythro-1-(Imidazol-4-yl)glycerol 3-phosphate -> H2O + 3-(Imidazol-4-yl)-2-oxopropyl phosphate  (cytosol)
   Genes: WP_069723494.1

Genes: WP_034356332.1, WP_034353059.1, WP_034354956.1, WP_034355330.1, WP_034355171.1, WP_069723494.1, WP_034353578.1, WP_034354135.1, WP_034355401.1

Subsystem: Histidine metabolism